One subsystem of EMBL GEMs Nocardiopsis dassonvillei subsp dassonvillei DSM 43111, a genome-scale metabolic model of Nocardiopsis dassonvillei subsp dassonvillei DSM 43111: 13 reactions and 11 genes.
The model file names no subsystems; reactions are grouped by the subsystem or pathway that their identifiers have in BiGG, VMH, KEGG or MetaCyc, so a group may be only a fragment of its pathway.

1. Glycolaldehyde dehydrogenase, EC 1.2.1.21
   Glycolaldehyde + H2O + NAD+ => Glycolate + 2 H+ + NADH  (cytosol)
   Genes: ACSUPP_RS06620 [WP_013151319_1] or WP_013152964.1 or ACSUPP_RS19735 [WP_013154261_1]

2. 2-amino-4-hydroxy-6-hydroxymethyldihydropteridine diphosphokinase
   ATP + 2 Amino 4 hydroxy 6 hydroxymethyl 7 8 dihydropteridine => AMP + H+ + 2 Amino 4 hydroxy 6 hydroxymethyl 7 8 dihydropteridine diphosphate  (cytosol)
   Genes: WP_013155963.1

3. Dihydropteroate synthase, EC 2.5.1.15
   4-Aminobenzoate + 2 Amino 4 hydroxy 6 hydroxymethyl 7 8 dihydropteridine diphosphate => Dihydropteroate + Diphosphate  (cytosol)
   Genes: folP [WP_013152280_1] or WP_041553488.1

4. Methylenetetrahydrofolate dehydrogenase (NADP), EC 1.5.1.5
   5,10-Methylenetetrahydrofolate + NADP+ <=> 5,10-Methenyltetrahydrofolate + NADPH  (cytosol)
   Genes: ACSUPP_RS16195 [WP_013154967_1]

5. Methenyltetrahydrofolate cyclohydrolase, EC 3.5.4.9
   H2O + 5,10-Methenyltetrahydrofolate <=> 10-Formyltetrahydrofolate + H+  (cytosol)
   Genes: ACSUPP_RS16195 [WP_013154967_1]

6. Formyltetrahydrofolate deformylase, EC 3.5.1.10
   10-Formyltetrahydrofolate + H2O => Formate + H+ + 5,6,7,8-Tetrahydrofolate  (cytosol)
   Genes: purU [WP_013151466_1]

7. Tetrahydrofolate aminomethyltransferase, EC 2.1.2.10
   H2O + 5,10-Methenyltetrahydrofolate => 5-Formyltetrahydrofolate + H+  (cytosol)

8. Aminomethyltransferase, EC 2.1.2.10
   5-Formyltetrahydrofolate + H+ => H2O + 5,10-Methenyltetrahydrofolate  (cytosol)
   Genes: WP_013155091.1 or gcvT [WP_041552235_1]

9. 5 formethyltetrahydrofolate cyclo ligase, EC 6.3.3.2
   5-Formyltetrahydrofolate + ATP => ADP + 5,10-Methenyltetrahydrofolate + Phosphate  (cytosol)
   Genes: WP_013155091.1

10. Methylenetetrahydrofolate dehydrogenase  NAD, EC 1.5.1.15
   5,10-Methylenetetrahydrofolate + NAD+ => 5,10-Methenyltetrahydrofolate + NADH  (cytosol)
   Genes: ACSUPP_RS16195 [WP_013154967_1]

11. 5,10-methylenetetrahydrofolate reductase (NADH), EC 1.5.1.20
   2 H+ + 5,10-Methylenetetrahydrofolate + NADH => 5-Methyltetrahydrofolate + NAD+  (cytosol)
   Genes: metF [WP_013154125_1]

12. 5,10-methylenetetrahydrofolate reductase (NADH), EC 1.5.1.20
   H+ + 5,10-Methylenetetrahydrofolate + NADH => 5-Methyltetrahydrofolate + NAD+  (cytosol)
   Genes: metF [WP_013154125_1]

13. 5 10 methylenetetrahydrofolatereductase  NADPH, EC 1.5.1.20
   2 H+ + 5,10-Methylenetetrahydrofolate + NADPH => 5-Methyltetrahydrofolate + NADP+  (cytosol)
   Genes: metF [WP_013154125_1]

Subsystem: Folate Metabolism